Organism: Homo sapiens
Evidence: text mining, prediction, high-throughput screens or automatic expansion of pathway diagrams; not curated as such by hand

Text-mined or predicted regulation:
Transcription factors without a cited paper, each regulates transcription of [this gene product]: BMAL1, GABPA, HMBOX1, NFYB, NR2C2, TCF4, ZNF384 [ReMap, DoRothEA confidence D]; CEBPA [HOCOMOCO, PAZAR, DoRothEA confidence C]; CTCF, E2F1, EGR1, ETS1, FOS, FOXA1, FOXP1, GATA3, HNF4A, STAT1, ZNF263 [PAZAR, DoRothEA confidence D]

Target: CSNK1G1
Identifier: Q9HCP0
Protein name: Casein kinase I isoform gamma-1